Glyoxylate and dicarboxylate metabolism - Fervidobacterium pennivorans
KEGG pathway fpe00630
Organism: Fervidobacterium pennivorans (Prokaryotes > Bacteria > Thermotogota > Fervidobacterium)
Genes are placed on KEGG's reference pathway by orthology. The organism may not use every step.
Class: Metabolism > Carbohydrate metabolism

[Propanoyl-CoA metabolism, propanoyl-CoA => succinyl-CoA (module M00741, partly present)]
Step 1: Propanoyl-CoA => (S)-Methylmalonyl-CoA. Reaction R01859. No gene is listed for this step.
Step 2: (S)-Methylmalonyl-CoA => (R)-Methylmalonyl-CoA. (R)-Methylmalonyl-CoA <=> (S)-Methylmalonyl-CoA (R02765, EC 5.1.99.1). Catalysed by methylmalonyl-CoA/ethylmalonyl-CoA epimerase: Ferpe_1627.
Step 3: (R)-Methylmalonyl-CoA <=> Succinyl-CoA (R00833, EC 5.4.99.2). Catalysed by methylmalonyl-CoA mutase, N-terminal domain: Ferpe_2025; methylmalonyl-CoA mutase, C-terminal domain: Ferpe_1615.

[Further reactions]
* Acetyl-CoA => Acetoacetyl-CoA. 2 Acetyl-CoA <=> CoA + Acetoacetyl-CoA (R00238, EC 2.3.1.9). Catalysed by acetyl-CoA C-acetyltransferase: Ferpe_0219.
* (R)-3-Hydroxybutanoyl-CoA => Crotonoyl-CoA. (R)-3-Hydroxybutanoyl-CoA <=> Crotonoyl-CoA + H2O (R03027, EC 4.2.1.55). Catalysed by 3-hydroxybutyryl-CoA dehydratase: Ferpe_0542.
* (2S)-Ethylmalonyl-CoA <=> (2R)-Ethylmalonyl-CoA (R09979, EC 5.1.99.1). Catalysed by methylmalonyl-CoA/ethylmalonyl-CoA epimerase: Ferpe_1627.
* Glyoxylate + L-Glutamate => 2-Oxoglutarate + Glycine. Glycine + 2-Oxoglutarate <=> Glyoxylate + L-Glutamate (R00372, EC 2.6.1.-). Catalysed by 2-aminoadipate transaminase: Ferpe_0343.
* Glyoxylate => Glycine. L-Alanine + Glyoxylate <=> Pyruvate + Glycine (R00369, EC 2.6.1.-). Catalysed by 2-aminoadipate transaminase: Ferpe_0343.
* Glycine => L-Serine. 5,10-Methylenetetrahydrofolate + Glycine + H2O <=> Tetrahydrofolate + L-Serine (R00945, EC 2.1.2.1). Catalysed by glycine hydroxymethyltransferase: Ferpe_0323.
* Hydroxypyruvate => D-Glycerate. D-Glycerate + NAD+ <=> Hydroxypyruvate + NADH + H+ (R01388, EC 1.1.1.26, 1.1.1.81). Catalysed by glyoxylate reductase: Ferpe_0663; hydroxypyruvate reductase: Ferpe_0341.
* Hydroxypyruvate => D-Glycerate. D-Glycerate + NADP+ <=> Hydroxypyruvate + NADPH + H+ (R01392, EC 1.1.1.81). Catalysed by hydroxypyruvate reductase: Ferpe_0341.
* Glycine => Ammonia. Glycine + Tetrahydrofolate + NAD+ <=> 5,10-Methylenetetrahydrofolate + Ammonia + CO2 + NADH + H+ (R01221, EC 1.4.1.27). Catalysed by glycine cleavage system P protein (glycine dehydrogenase) subunit 1: Ferpe_1085; glycine cleavage system P protein (glycine dehydrogenase) subunit 2: Ferpe_1084; dihydrolipoyl dehydrogenase: Ferpe_0825; glycine cleavage system T protein (aminomethyltransferase): Ferpe_1086; glycine cleavage system H protein: Ferpe_1275.
* Glycolate <=> Glyoxylate. Glycolate + NAD+ <=> Glyoxylate + NADH + H+ (R00717, EC 1.1.1.26). Catalysed by glyoxylate reductase: Ferpe_0663.
* L-Glutamate => L-Glutamine. ATP + L-Glutamate + Ammonia <=> ADP + Orthophosphate + L-Glutamine (R00253, EC 6.3.1.2). Catalysed by glutamine synthetase: Ferpe_0791, Ferpe_1870.
* D-Glycerate => 2-Phospho-D-glycerate. D-Glycerate + ATP <=> 2-Phospho-D-glycerate + ADP (R08572, EC 2.7.1.165). Catalysed by glycerate 2-kinase: Ferpe_1487.
* 4-Hydroxy-2-oxoglutarate <=> Pyruvate + Glyoxylate (R00470, EC 4.1.3.42). Catalysed by 2-dehydro-3-deoxyphosphogluconate aldolase / (4S)-4-hydroxy-2-oxoglutarate aldolase: Ferpe_0136.

[Modules complete in this genome]
* Glycine cleavage system (M00621)
